Lipopolysaccharide biosynthesis in Aliidiomarina minuta

Class: Bacterial outer membrane biogenesis. Proteins placed by automatic annotation (unreviewed entries).

Member: 3-deoxy-8-phosphooctulonate synthase (EC 2.5.1.55). Genes: kdsA (CWE09_00955, A0A432W5S5)
  D-arabinose 5-phosphate + phosphoenolpyruvate + H2O = 3-deoxy-alpha-D-manno-2-octulosonate-8-phosphate + phosphate [RHEA:14053]
Member: Kdo2-lipid IVA acyltransferase (EC 2.3.1.241). Genes: lpxL (CWE09_13715, A0A432W192)
  an alpha-Kdo-(2->4)-alpha-Kdo-(2->6)-lipid IVA + a fatty acyl-[ACP] = an alpha-Kdo-(2->4)-alpha-Kdo-(2->6)-(acyl)-lipid IVA + holo-[ACP] [RHEA:69396]
